Degradation of flavonoids - Lentzea guizhouensis
KEGG pathway led00946
Organism: Lentzea guizhouensis (Prokaryotes > Bacteria > Actinomycetota > Lentzea)
Derived from the reference map by orthology, which does not show that the pathway is active here.
Class: Metabolism > Biosynthesis of other secondary metabolites

[Reactions]
- Daidzin => Daidzein. Daidzin + H2O <=> Daidzein + beta-D-Glucose (R13051, EC 3.2.1.21). Catalysed by beta-glucosidase: BBK82_31745, BBK82_32445, BBK82_38100, BBK82_34210, BBK82_39655, BBK82_46875; beta-glucosidase: BBK82_00445, BBK82_23550, BBK82_14330, BBK82_28210, BBK82_39230.
- Genistin => Genistein. Genistin + H2O <=> Genistein + beta-D-Glucose (R13052, EC 3.2.1.21). Catalysed by beta-glucosidase: BBK82_31745, BBK82_32445, BBK82_38100, BBK82_34210, BBK82_39655, BBK82_46875; beta-glucosidase: BBK82_00445, BBK82_23550, BBK82_14330, BBK82_28210, BBK82_39230.
- Rutin => Isoquercitrin. Rutin + H2O <=> Isoquercitrin + beta-L-Rhamnose (R13063, EC 3.2.1.40). Catalysed by alpha-L-rhamnosidase: BBK82_39185.
- Isoquercitrin => Quercetin. Isoquercitrin + H2O <=> Quercetin + beta-D-Glucose (R13065, EC 3.2.1.21). Catalysed by beta-glucosidase: BBK82_31745, BBK82_32445, BBK82_38100, BBK82_34210, BBK82_39655, BBK82_46875; beta-glucosidase: BBK82_00445, BBK82_23550, BBK82_14330, BBK82_28210, BBK82_39230.
- Naringin => Naringenin 7-O-beta-D-glucoside. Naringin + H2O <=> Naringenin 7-O-beta-D-glucoside + beta-L-Rhamnose (R13064, EC 3.2.1.40). Catalysed by alpha-L-rhamnosidase: BBK82_39185.
- Naringenin 7-O-beta-D-glucoside => Naringenin. Naringenin 7-O-beta-D-glucoside + H2O <=> Naringenin + beta-D-Glucose (R13081, EC 3.2.1.21). Catalysed by beta-glucosidase: BBK82_31745, BBK82_32445, BBK82_38100, BBK82_34210, BBK82_39655, BBK82_46875; beta-glucosidase: BBK82_00445, BBK82_23550, BBK82_14330, BBK82_28210, BBK82_39230.
